Organism: Natronorubrum aibiense. Proteins placed by automatic annotation (unreviewed entries).

Other members. Genes: GCU68_01510 (A0A5P9NZY8), GCU68_10525 (A0A5P9P465)

Pathway: fatty acid beta-oxidation (lipid metabolism) in Natronorubrum aibiense.
